Pathway: Peptidoglycan biosynthesis - Glutamicibacter protophormiae
KEGG pathway gpr00550
Organism: Glutamicibacter protophormiae (Prokaryotes > Bacteria > Actinomycetota > Glutamicibacter)
The steps and any description are KEGG's general ones. This genome's genes are matched to them by orthology.
Only part of this genome's gene assignments is listed here.
Class: Metabolism > Glycan biosynthesis and metabolism

## Reactions
- UDP-N-acetyl-alpha-D-glucosamine => UDP-N-acetyl-3-(1-carboxyvinyl)-D-glucosamine. Phosphoenolpyruvate + UDP-N-acetyl-alpha-D-glucosamine <=> UDP-N-acetyl-3-(1-carboxyvinyl)-D-glucosamine + Orthophosphate (R00660, EC 2.5.1.7). Catalysed by UDP-N-acetylglucosamine 1-carboxyvinyltransferase: murA (JQN66_07440).
- UDP-N-acetyl-3-(1-carboxyvinyl)-D-glucosamine => UDP-N-acetylmuramate. UDP-N-acetylmuramate + NAD+ <=> UDP-N-acetyl-3-(1-carboxyvinyl)-D-glucosamine + NADH + H+ (R03191, EC 1.3.1.98). Catalysed by UDP-N-acetylmuramate dehydrogenase: JQN66_12250.
- UDP-N-acetylmuramate => UDP-N-acetylmuramoyl-L-alanine. ATP + UDP-N-acetylmuramate + L-Alanine <=> ADP + Orthophosphate + UDP-N-acetylmuramoyl-L-alanine (R03193, EC 6.3.2.8). Catalysed by UDP-N-acetylmuramate--alanine ligase: JQN66_10825.
- UDP-N-acetylmuramoyl-L-alanine => UDP-N-acetylmuramoyl-L-alanyl-D-glutamate. ATP + UDP-N-acetylmuramoyl-L-alanine + D-Glutamate <=> ADP + Orthophosphate + UDP-N-acetylmuramoyl-L-alanyl-D-glutamate (R02783, EC 6.3.2.9). Catalysed by UDP-N-acetylmuramoylalanine--D-glutamate ligase: JQN66_10840.
- UDP-N-acetylmuramoyl-L-alanyl-gamma-D-glutamyl-L-lysine + D-Alanyl-D-alanine => UDPMurNAc(oyl-L-Ala-D-gamma-Glu-L-Lys-D-Ala-D-Ala). ATP + UDP-N-acetylmuramoyl-L-alanyl-gamma-D-glutamyl-L-lysine + D-Alanyl-D-alanine <=> ADP + Orthophosphate + UDPMurNAc(oyl-L-Ala-D-gamma-Glu-L-Lys-D-Ala-D-Ala) (R04573, EC 6.3.2.10). Catalysed by UDP-N-acetylmuramoyl-tripeptide--D-alanyl-D-alanine ligase: JQN66_10850.
- UDPMurNAc(oyl-L-Ala-D-gamma-Glu-L-Lys-D-Ala-D-Ala) + di-trans,poly-cis-Undecaprenyl phosphate => MurAc(oyl-L-Ala-D-gamma-Glu-L-Lys-D-Ala-D-Ala)-diphospho-undecaprenol. UDPMurNAc(oyl-L-Ala-D-gamma-Glu-L-Lys-D-Ala-D-Ala) + di-trans,poly-cis-Undecaprenyl phosphate <=> UMP + MurAc(oyl-L-Ala-D-gamma-Glu-L-Lys-D-Ala-D-Ala)-diphospho-undecaprenol (R05629, EC 2.7.8.13). Catalysed by phospho-N-acetylmuramoyl-pentapeptide-transferase: JQN66_10845.
- MurAc(oyl-L-Ala-D-gamma-Glu-L-Lys-D-Ala-D-Ala)-diphospho-undecaprenol => Undecaprenyl-diphospho-N-acetylmuramoyl-(N-acetylglucosamine)-L-alanyl-gamma-D-glutamyl-L-lysyl-D-alanyl-D-alanine. MurAc(oyl-L-Ala-D-gamma-Glu-L-Lys-D-Ala-D-Ala)-diphospho-undecaprenol + UDP-N-acetyl-alpha-D-glucosamine <=> Undecaprenyl-diphospho-N-acetylmuramoyl-(N-acetylglucosamine)-L-alanyl-gamma-D-glutamyl-L-lysyl-D-alanyl-D-alanine + UDP (R05662, EC 2.4.1.227). Catalysed by UDP-N-acetylglucosamine--N-acetylmuramyl-(pentapeptide) pyrophosphoryl-undecaprenol N-acetylglucosamine transferase: murG (JQN66_10830).
- UDP-N-acetylmuramoyl-L-alanyl-D-glutamate => UDP-N-acetylmuramoyl-L-alanyl-gamma-D-glutamyl-meso-2,6-diaminopimelate. ATP + UDP-N-acetylmuramoyl-L-alanyl-D-glutamate + meso-2,6-Diaminoheptanedioate <=> ADP + Orthophosphate + UDP-N-acetylmuramoyl-L-alanyl-gamma-D-glutamyl-meso-2,6-diaminopimelate (R02788, EC 6.3.2.13). Catalysed by UDP-N-acetylmuramoyl-L-alanyl-D-glutamate--2,6-diaminopimelate ligase: JQN66_10855.
- UDP-N-acetylmuramoyl-L-alanyl-gamma-D-glutamyl-meso-2,6-diaminopimelate + D-Alanyl-D-alanine => UDP-N-acetylmuramoyl-L-alanyl-D-glutamyl-6-carboxy-L-lysyl-D-alanyl-D-alanine. ATP + UDP-N-acetylmuramoyl-L-alanyl-gamma-D-glutamyl-meso-2,6-diaminopimelate + D-Alanyl-D-alanine <=> ADP + Orthophosphate + UDP-N-acetylmuramoyl-L-alanyl-D-glutamyl-6-carboxy-L-lysyl-D-alanyl-D-alanine (R04617, EC 6.3.2.10). Catalysed by UDP-N-acetylmuramoyl-tripeptide--D-alanyl-D-alanine ligase: JQN66_10850.
- UDP-N-acetylmuramoyl-L-alanyl-D-glutamyl-6-carboxy-L-lysyl-D-alanyl-D-alanine + di-trans,poly-cis-Undecaprenyl phosphate => Undecaprenyl-diphospho-N-acetylmuramoyl-L-alanyl-D-glutamyl-meso-2,6-diaminopimeloyl-D-alanyl-D-alanine. UDP-N-acetylmuramoyl-L-alanyl-D-glutamyl-6-carboxy-L-lysyl-D-alanyl-D-alanine + di-trans,poly-cis-Undecaprenyl phosphate <=> UMP + Undecaprenyl-diphospho-N-acetylmuramoyl-L-alanyl-D-glutamyl-meso-2,6-diaminopimeloyl-D-alanyl-D-alanine (R05630, EC 2.7.8.13). Catalysed by phospho-N-acetylmuramoyl-pentapeptide-transferase: JQN66_10845.
- Undecaprenyl-diphospho-N-acetylmuramoyl-L-alanyl-D-glutamyl-meso-2,6-diaminopimeloyl-D-alanyl-D-alanine => Undecaprenyl-diphospho-N-acetylmuramoyl-(N-acetylglucosamine)-L-alanyl-D-glutamyl-meso-2,6-diaminopimeloyl-D-alanyl-D-alanine. Undecaprenyl-diphospho-N-acetylmuramoyl-L-alanyl-D-glutamyl-meso-2,6-diaminopimeloyl-D-alanyl-D-alanine + UDP-N-acetyl-alpha-D-glucosamine <=> Undecaprenyl-diphospho-N-acetylmuramoyl-(N-acetylglucosamine)-L-alanyl-D-glutamyl-meso-2,6-diaminopimeloyl-D-alanyl-D-alanine + UDP (R05032, EC 2.4.1.227). Catalysed by UDP-N-acetylglucosamine--N-acetylmuramyl-(pentapeptide) pyrophosphoryl-undecaprenol N-acetylglucosamine transferase: murG.
- UDP-N-acetyl-3-(1-carboxyvinyl)-D-glucosamine => UDP-N-acetylmuramate. UDP-N-acetylmuramate + NADP+ <=> UDP-N-acetyl-3-(1-carboxyvinyl)-D-glucosamine + NADPH + H+ (R03192, EC 1.3.1.98). Catalysed by UDP-N-acetylmuramate dehydrogenase: JQN66_12250.
- D-Alanine <=> D-Alanyl-D-alanine. ATP + 2 D-Alanine <=> ADP + Orthophosphate + D-Alanyl-D-alanine (R01150, EC 6.3.2.4). Catalysed by D-alanine-D-alanine ligase: JQN66_07455.
- trans,trans-Farnesyl diphosphate => di-trans,poly-cis-Undecaprenyl diphosphate. trans,trans-Farnesyl diphosphate + 8 Isopentenyl diphosphate <=> di-trans,poly-cis-Undecaprenyl diphosphate + 8 Diphosphate (R06447, EC 2.5.1.31). Catalysed by undecaprenyl diphosphate synthase: JQN66_08595.
- di-trans,poly-cis-Undecaprenyl diphosphate => di-trans,poly-cis-Undecaprenyl phosphate. di-trans,poly-cis-Undecaprenyl diphosphate + H2O <=> di-trans,poly-cis-Undecaprenyl phosphate + Orthophosphate (R05627, EC 3.6.1.27). Catalysed by undecaprenyl-diphosphatase: JQN66_08355.

## Other genes on the map
- JQN66_10860: penicillin-binding protein 2 [K03587; EC 3.4.16.4]
- JQN66_00135: FtsW/RodA/SpoVE family cell cycle protein [K03588; EC 2.4.99.28]
- JQN66_10835: cell division protein FtsW [K03588; EC 2.4.99.28]
- dacB (JQN66_00415): D-alanyl-D-alanine carboxypeptidase/D-alanyl-D-alanine-endopeptidase [K07259; EC 3.4.16.4, 3.4.21.-]
- JQN66_13100: M15 family metallopeptidase [K07260; EC 3.4.17.14]
